Pathway: Methane metabolism - Croceicoccus marinus
KEGG pathway cman00680
Organism: Croceicoccus marinus (Prokaryotes > Bacteria > Alphaproteobacteria > Croceicoccus)
Projected from a reference pathway through KEGG orthologs, so not all of it need apply to this organism.
Class: Metabolism > Energy metabolism

Methane is metabolized principally by methanotrophs and methanogens in the global carbon cycle. Methanotrophs consume methane as the only source of carbon, while methanogens produce methane as a metabolic byproduct. Methylotrophs, which are microorganisms that can obtain energy for growth by oxidizing one-carbon compounds, such as methanol and methane, are situated between methanotrophs and methanogens. Methanogens can obtain energy for growth by converting a limited number of substrates to methane under anaerobic conditions. Three types of methanogenic pathways are known: CO2 to methane, methanol to methane, and acetate to methane. Methanogens use 2-mercaptoethanesulfonate (CoM; coenzyme M) as the terminal methyl carrier in methanogenesis and have four enzymes for CoM biosynthesis. Coenzyme B-Coenzyme M heterodisulfide reductase (Hdr), requiring for the final reaction steps of methanogenic pathway, is divided into two types: cytoplasmic HdrABC in most methanogens and membrane-bound HdrED in Methanosarcina species. In methanotrophs and methyltrophs methane is oxidized to form formaldehyde, which is at the diverging point for further oxidation to CO2 for energy source and assimilation for biosynthesis. There are three pathways that convert formaldehyde to C2 or C3 compounds: serine pathway, ribulose monophosphate pathway, and xylulose monophosphate pathway. The first two pathways are found in prokaryotes and the third is found in yeast. As a special case of methylotrophs, various amines can be used as carbon sources in trimethylamine metabolism.

Serine biosynthesis, glycerate-3P => serine (module M00020, complete in this genome):
1) 3-Phospho-D-glycerate => 3-Phosphonooxypyruvate. 3-Phospho-D-glycerate + NAD+ <=> 3-Phosphonooxypyruvate + NADH + H+ (R01513, EC 1.1.1.95). Catalysed by D-3-phosphoglycerate dehydrogenase / 2-oxoglutarate reductase: A9D14_07380.
2) 3-Phosphonooxypyruvate => O-Phospho-L-serine. O-Phospho-L-serine + 2-Oxoglutarate <=> 3-Phosphonooxypyruvate + L-Glutamate (R04173, EC 2.6.1.52). Catalysed by phosphoserine aminotransferase: A9D14_07385.
3) O-Phospho-L-serine => L-Serine. O-Phospho-L-serine + H2O <=> L-Serine + Orthophosphate (R00582, EC 3.1.3.3). Catalysed by phosphoserine phosphatase: A9D14_06080.

F420 biosynthesis, archaea (module M00378, partly present):
1) 5-Amino-6-(1-D-ribitylamino)uracil => 5-Amino-5-(4-hydroxybenzyl)-6-(D-ribitylimino)-5,6-dihydrouracil. 5-Amino-6-(1-D-ribitylamino)uracil + L-Tyrosine + S-Adenosyl-L-methionine <=> 5-Amino-5-(4-hydroxybenzyl)-6-(D-ribitylimino)-5,6-dihydrouracil + Iminoglycine + L-Methionine + 5'-Deoxyadenosine (R12161, EC 2.5.1.147). Catalysed by FO synthase: fbiC (A9D14_14800).
2) 5-Amino-5-(4-hydroxybenzyl)-6-(D-ribitylimino)-5,6-dihydrouracil => 7,8-Didemethyl-8-hydroxy-5-deazariboflavin. 5-Amino-5-(4-hydroxybenzyl)-6-(D-ribitylimino)-5,6-dihydrouracil + S-Adenosyl-L-methionine <=> 7,8-Didemethyl-8-hydroxy-5-deazariboflavin + Ammonia + L-Methionine + 5'-Deoxyadenosine (R12162, EC 4.3.1.32). Catalysed by FO synthase: fbiC.
3) New starting compound: (2S)-2-Phospholactate => (2S)-Lactyl-2-diphospho-5'-guanosine. (2S)-2-Phospholactate + GTP <=> (2S)-Lactyl-2-diphospho-5'-guanosine + Diphosphate (R09397, EC 2.7.7.68). Catalysed by 2-phospho-L-lactate/phosphoenolpyruvate guanylyltransferase: A9D14_14820.
4) (2S)-Lactyl-2-diphospho-5'-guanosine + 7,8-Didemethyl-8-hydroxy-5-deazariboflavin => Coenzyme F420-0. 7,8-Didemethyl-8-hydroxy-5-deazariboflavin + (2S)-Lactyl-2-diphospho-5'-guanosine <=> Coenzyme F420-0 + GMP (R09398, EC 2.7.8.28). Catalysed by LPPG:FO 2-phospho-L-lactate transferase: A9D14_14815.
5) Coenzyme F420-0 => Coenzyme F420-1. Coenzyme F420-0 + GTP + L-Glutamate <=> Coenzyme F420-1 + GDP + Orthophosphate (R09399, EC 6.3.2.31). Catalysed by coenzyme F420-0:L-glutamate ligase / coenzyme F420-1:gamma-L-glutamate ligase: A9D14_14810.
6) Coenzyme F420-1 => Coenzyme F420. Coenzyme F420-1 + GTP + L-Glutamate <=> Coenzyme F420 + GDP + Orthophosphate (R09400, EC 6.3.2.34). Catalysed by coenzyme F420-0:L-glutamate ligase / coenzyme F420-1:gamma-L-glutamate ligase: A9D14_14810.

Formaldehyde assimilation, serine pathway (module M00346, partly present):
1) Glycine => L-Serine. 5,10-Methylenetetrahydrofolate + Glycine + H2O <=> Tetrahydrofolate + L-Serine (R00945, EC 2.1.2.1). Catalysed by glycine hydroxymethyltransferase: glyA (A9D14_06170).
2) L-Serine => Hydroxypyruvate. Reaction R00588. No gene is listed for this step.
3) Hydroxypyruvate => D-Glycerate. Reaction R01388. No gene is listed for this step.
4) D-Glycerate => 2-Phospho-D-glycerate. D-Glycerate + ATP <=> 2-Phospho-D-glycerate + ADP (R08572, EC 2.7.1.165). Catalysed by glycerate 2-kinase: A9D14_16305.
5) 2-Phospho-D-glycerate <=> Phosphoenolpyruvate. 2-Phospho-D-glycerate <=> Phosphoenolpyruvate + H2O (R00658, EC 4.2.1.11). Catalysed by enolase 1/2/3: A9D14_06235, A9D14_19255.
6) Phosphoenolpyruvate => Oxaloacetate. Orthophosphate + Oxaloacetate <=> H2O + Phosphoenolpyruvate + CO2 (R00345, EC 4.1.1.31). Catalysed by phosphoenolpyruvate carboxylase: A9D14_02795.
7) Oxaloacetate => (S)-Malate. (S)-Malate + NAD+ <=> Oxaloacetate + NADH + H+ (R00342, EC 1.1.1.37). Catalysed by malate dehydrogenase: A9D14_04230.
8) (S)-Malate => L-Malyl-CoA. Reaction R01256. No gene is listed for this step.
9) L-Malyl-CoA => Glyoxylate. Reaction R00473. No gene is listed for this step.
10) Glyoxylate => Glycine. Reaction R00588. No gene is listed for this step.

Further reactions:
5,10-Methylenetetrahydromethanopterin => 5-Methyl-5,6,7,8-tetrahydromethanopterin. 5,10-Methylenetetrahydromethanopterin + Reduced coenzyme F420 <=> 5-Methyl-5,6,7,8-tetrahydromethanopterin + Coenzyme F420 (R04464, EC 1.5.98.2). Catalysed by 5,10-methylenetetrahydromethanopterin reductase: A9D14_14795.
Acetate <=> Acetyl-CoA. ATP + Acetate + CoA <=> AMP + Diphosphate + Acetyl-CoA (R00235, EC 6.2.1.1). Catalysed by acetyl-CoA synthetase: A9D14_03200.
(2R)-3-Sulfolactate => 3-Sulfopyruvate. (2R)-3-Sulfolactate + NAD+ <=> 3-Sulfopyruvate + NADH + H+ (R07136, EC 1.1.1.37). Catalysed by malate dehydrogenase: A9D14_04230.
Glycerone phosphate <=> D-Fructose 1,6-bisphosphate. D-Fructose 1,6-bisphosphate <=> Glycerone phosphate + D-Glyceraldehyde 3-phosphate (R01068, EC 4.1.2.13). Catalysed by fructose-bisphosphate aldolase, class I: A9D14_05130, A9D14_17760.
D-Fructose 1,6-bisphosphate => D-Fructose 6-phosphate. D-Fructose 1,6-bisphosphate + H2O <=> D-Fructose 6-phosphate + Orthophosphate (R00762, EC 3.1.3.11). Catalysed by fructose-1,6-bisphosphatase II / sedoheptulose-1,7-bisphosphatase: A9D14_00340.
D-Fructose 6-phosphate => D-Fructose 1,6-bisphosphate. ATP + D-Fructose 6-phosphate <=> ADP + D-Fructose 1,6-bisphosphate (R00756, EC 2.7.1.11). Catalysed by 6-phosphofructokinase 2: A9D14_19205.
L-Serine => 5,10-Methylenetetrahydromethanopterin. L-Serine + 5,6,7,8-Tetrahydromethanopterin <=> 5,10-Methylenetetrahydromethanopterin + Glycine + H2O (R09099, EC 2.1.2.1). Catalysed by glycine hydroxymethyltransferase: glyA.
2-Phospho-D-glycerate <=> 3-Phospho-D-glycerate (R01518, EC 5.4.2.11). Catalysed by 2,3-bisphosphoglycerate-dependent phosphoglycerate mutase: gpmA (A9D14_13970).
Phosphoenolpyruvate => Enolpyruvoyl-2-diphospho-5'-guanosine. Phosphoenolpyruvate + GTP <=> Enolpyruvoyl-2-diphospho-5'-guanosine + Diphosphate (R12646, EC 2.7.7.105). Catalysed by 2-phospho-L-lactate/phosphoenolpyruvate guanylyltransferase: A9D14_14820.
Enolpyruvoyl-2-diphospho-5'-guanosine + 7,8-Didemethyl-8-hydroxy-5-deazariboflavin => Dehydro coenzyme F420-0. Enolpyruvoyl-2-diphospho-5'-guanosine + 7,8-Didemethyl-8-hydroxy-5-deazariboflavin <=> GMP + Dehydro coenzyme F420-0 (R12648, EC 2.7.8.28). Catalysed by LPPG:FO 2-phospho-L-lactate transferase: A9D14_14815.
Pyruvate => Phosphoenolpyruvate. ATP + Pyruvate + H2O <=> AMP + Phosphoenolpyruvate + Orthophosphate (R00199, EC 2.7.9.2). Catalysed by pyruvate, water dikinase: A9D14_19250.
Coenzyme F420 => Reduced coenzyme F420. Coenzyme F420 + Hydrogen <=> Reduced coenzyme F420 (R03025, EC 1.12.98.1). Catalysed by coenzyme F420 hydrogenase subunit beta: A9D14_18715.
Coenzyme F420 => Coenzyme F420-3. ATP + Coenzyme F420 + L-Glutamate <=> ADP + Coenzyme F420-3 + Orthophosphate (R09401, EC 6.3.2.32). Catalysed by gamma-F420-2:alpha-L-glutamate ligase: A9D14_02485.
S-(Hydroxymethyl)glutathione => S-Formylglutathione. S-(Hydroxymethyl)glutathione + NAD+ <=> S-Formylglutathione + NADH + H+ (R06983, EC 1.1.1.284). Catalysed by S-(hydroxymethyl)glutathione dehydrogenase / alcohol dehydrogenase: A9D14_04645, A9D14_14430, A9D14_16190.
S-Formylglutathione => Formate. S-Formylglutathione + H2O <=> Formate + Glutathione (R00527, EC 3.1.2.12). Catalysed by S-formylglutathione hydrolase: A9D14_04660.

Compounds on the reference map, across all species:
CO2; Pyruvate; Acetyl-CoA; Acetate; Oxaloacetate; Glycine; Glyoxylate; Formate; L-Serine; Formaldehyde; Phosphoenolpyruvate; L-Tyrosine; D-Fructose 6-phosphate; Tetrahydrofolate; Glycerone phosphate; D-Glyceraldehyde 3-phosphate; Methanol; 5,10-Methylenetetrahydrofolate; (S)-Malate; Hydroxypyruvate; Glycerone; 3-Phospho-D-glycerate; D-Ribulose 5-phosphate; Methylamine; Acetyl phosphate; D-Xylulose 5-phosphate; CO; D-Glycerate; 2-Oxoadipate; D-Fructose 1,6-bisphosphate; Tyramine; Dimethylamine; Trimethylamine; Sulfoacetaldehyde; 2-Phospho-D-glycerate; Methanofuran; Coenzyme F420; Formylmethanofuran; O-Phospho-L-serine; S-Formylglutathione; N-Methyl-L-glutamate; Reduced coenzyme F420; Trimethylamine N-oxide; 5,6,7,8-Tetrahydromethanopterin; 5-Formyl-5,6,7,8-tetrahydromethanopterin; Methane; 3-Phosphonooxypyruvate; Coenzyme M; 2-(Methylthio)ethanesulfonate; 5,10-Methenyltetrahydromethanopterin; L-Malyl-CoA; 5,10-Methylenetetrahydromethanopterin; 5-Methyl-5,6,7,8-tetrahydromethanopterin; Coenzyme B; 5-Amino-6-(1-D-ribitylamino)uracil; Coenzyme M 7-mercaptoheptanoylthreonine-phosphate heterodisulfide; 3-Sulfopyruvate; D-arabino-Hex-3-ulose 6-phosphate; (2R)-O-Phospho-3-sulfolactate; (2R)-3-Sulfolactate; S-(Hydroxymethyl)glutathione; (R)-(Homo)2-citrate; 2-Oxopimelate; 2-Oxosuberate; 7-Oxoheptanoic acid; 7-Mercaptoheptanoic acid; 7-Mercaptoheptanoylthreonine; (-)-threo-Iso(homo)2-citrate; (R)-(Homo)3-citrate; (-)-threo-Iso(homo)3-citrate; 5-Methyl-H4SPT; Tetrahydrosarcinapterin; Coenzyme F420-3; Coenzyme F420-1; Coenzyme F420-0; 7,8-Didemethyl-8-hydroxy-5-deazariboflavin; (2S)-Lactyl-2-diphospho-5'-guanosine; (2S)-2-Phospholactate; cis-(Homo)2-aconitate; cis-(Homo)3-aconitate; gamma-Glutamyltyramine; (5-Formylfuran-3-yl)methyl phosphate; [5-(Aminomethyl)furan-3-yl]methyl phosphate; [5-(Aminomethyl)furan-3-yl]methyl diphosphate; (4-{4-[2-(gamma-L-Glutamylamino)ethyl]phenoxymethyl}furan-2-yl)methanamine; 5-Amino-5-(4-hydroxybenzyl)-6-(D-ribitylimino)-5,6-dihydrouracil; Dehydro coenzyme F420-0; Enolpyruvoyl-2-diphospho-5'-guanosine

Modules complete in this genome:
Serine biosynthesis, glycerate-3P => serine (M00020)

Related pathways:
Glycolysis / Gluconeogenesis; Pentose phosphate pathway; Glycine, serine and threonine metabolism; Lysine biosynthesis; Glyoxylate and dicarboxylate metabolism; Other carbon fixation pathways; Riboflavin metabolism; Folate biosynthesis; Nitrogen metabolism; Sulfur metabolism
